Protein homeostasis > ubiquitin-proteasome system > ubiquitin-fold protein conjugation > UFM conjugation > UFM-ligase E3 protein
Asparagus officinalis, MapMan bin assignment (PLAZA 5.0)

Identifier: 19.2.2.6.4
Parent bin: Protein homeostasis > ubiquitin-proteasome system > ubiquitin-fold protein conjugation > UFM conjugation

Genes assigned to this bin (1):
- evm.TU.AsparagusV1_07.313.V1.1
